Purine nucleoside salvage in Streptomyces avermitilis MA-4680 = NBRC 14893

Class: Purine metabolism. Proteins placed by automatic annotation (unreviewed entries).

Member: purine-nucleoside phosphorylase (EC 2.4.2.1). Genes: mtaP (SAVERM_3679, Q82H67)
  a purine D-ribonucleoside + phosphate = a purine nucleobase + alpha-D-ribose 1-phosphate [RHEA:19805]
Member: purine-nucleoside phosphorylase (EC 2.4.2.1). Genes: deoD (SAVERM_3342, Q82I16)
  a purine 2'-deoxy-D-ribonucleoside + phosphate = a purine nucleobase + 2-deoxy-alpha-D-ribose 1-phosphate [RHEA:36431]
